Clusters of the STRING functional association network
Organism: Sphaceloma murrayae
Each line gives the genes, then the name.

CAC42_1316 (Uncharacterized protein); CAC42_4906 (Uncharacterized protein); CAC42_7104 (Protein-S-isoprenylcysteine O-methyltransferase); CAC42_3055 (PARP-type zinc finger-containing protein); CAC42_3138 (CAAX prenyl protease); CAC42_3178 (Uncharacterized protein); CAC42_5065 (USP domain-containing protein); CAC42_2953 (Endo/exonuclease/phosphatase domain-containing protein); CAC42_1274 (SWIM-type domain-containing protein); CAC42_572 (F-box protein) -> Mixed, incl. Peptide pheromone maturation, and NET domain
CAC42_4906 (Uncharacterized protein); CAC42_3055 (PARP-type zinc finger-containing protein); CAC42_2953 (Endo/exonuclease/phosphatase domain-containing protein); CAC42_1274 (SWIM-type domain-containing protein); CAC42_572 (F-box protein) -> Mixed, incl. NET domain, and SWIM zinc finger
CAC42_1316 (Uncharacterized protein); CAC42_7104 (Protein-S-isoprenylcysteine O-methyltransferase); CAC42_3138 (CAAX prenyl protease); CAC42_3178 (Uncharacterized protein); CAC42_5065 (USP domain-containing protein) -> Peptide pheromone maturation, and PAN2, UCH domain
CAC42_6560 (ANK_REP_REGION domain-containing protein); CAC42_1380 (Proteasome subunit alpha type); CAC42_2034 (Ubiquitin carboxyl-terminal hydrolase); CAC42_2157 (Proteasome subunit alpha type); CAC42_2347 (PCI domain-containing protein); CAC42_8213 (Glucose-repressible alcohol dehydrogenase transcriptional effector); CAC42_754 (26S protease regulatory subunit 4); CAC42_4130 (Proteasome subunit alpha type); CAC42_4209 (26S protease regulatory subunit 8); CAC42_4586 (Uncharacterized protein); CAC42_274 (Proteasome subunit alpha type); CAC42_8071 (PCI domain-containing protein); CAC42_7036 (PDZ domain-containing protein); CAC42_8112 (Uncharacterized protein); CAC42_3166 (AAA domain-containing protein); CAC42_3186 (Proteasome subunit beta type-6); CAC42_3114 (Proteasome subunit beta); CAC42_3196 (3'-5' exonuclease domain-containing protein); CAC42_8 (Proteasome subunit alpha type); CAC42_25 (Proteasome subunit beta); CAC42_3911 (Pr_beta_C domain-containing protein); CAC42_3596 (26S protease regulatory subunit 7); CAC42_5188 (Uncharacterized protein); CAC42_5139 (VWFA domain-containing protein); CAC42_5321 (26S proteasome regulatory subunit RPN1); CAC42_6071 (Proteasome subunit beta); CAC42_6109 (Proteasomal ubiquitin receptor ADRM1); CAC42_1810 (Proteasome subunit alpha type); CAC42_2603 (26S protease regulatory subunit 6A); CAC42_7460 (26S proteasome regulatory subunit rpn5); CAC42_7842 (ANK_REP_REGION domain-containing protein); CAC42_5966 (Uncharacterized protein); CAC42_5940 (26S protease regulatory subunit 10B); CAC42_296 (CSN8_PSD8_EIF3K domain-containing protein); CAC42_2950 (Proteasome subunit beta); CAC42_2786 (26S proteasome regulatory subunit rpn11); CAC42_3388 (Ubiquitin carboxyl-terminal hydrolase); CAC42_1041 (Ubiquitin carboxyl-terminal hydrolase isozyme L5); CAC42_1093 (PCI domain-containing protein); CAC42_1146 (26S protease regulatory subunit 6B); CAC42_1223 (AAA domain-containing protein); CAC42_1268 (Proteasome subunit alpha type); CAC42_1275 (MPN domain-containing protein); CAC42_1566 (PCI domain-containing protein); CAC42_501 (26S proteasome regulatory subunit RPN2) -> Proteasome complex, and Proteasome regulatory particle assembly
CAC42_6490 (Mitochondrial inner membrane magnesium transporter LPE10); CAC42_6607 (Peroxisome biogenesis protein 19-1); CAC42_6771 (Protein sym1); CAC42_6880 (Uncharacterized protein); CAC42_3751 (Autophagy-related protein 37); CAC42_6764 (Uncharacterized protein); CAC42_3791 (Citrate/oxoglutarate carrier protein); CAC42_2066 (Uncharacterized protein); CAC42_2345 (Peroxisomal biogenesis factor 11); CAC42_805 (Peroxisomal biogenesis factor 3); CAC42_728 (Uncharacterized protein); CAC42_4348 (Transmembrane protein 184); CAC42_4436 (H(+)/Cl(-) exchange transporter 3); CAC42_4438 (Peroxisomal targeting signal 2 receptor); CAC42_4487 (Protein sym1); CAC42_4311 (Peroxisomal targeting signal receptor); CAC42_7995 (Uncharacterized protein); CAC42_4305 (Peroxisomal membrane protein 4); CAC42_4790 (Transmembrane protein 184); CAC42_4922 (ATP-binding cassette sub-family D member 2); CAC42_6978 (Uncharacterized protein); CAC42_7039 (Uncharacterized protein); CAC42_7040 (Vacuolar iron transporter 1); CAC42_3995 (Mitochondrial substrate carrier family protein Q); CAC42_4060 (Uncharacterized protein); CAC42_5160 (Ras modification protein ERF4); CAC42_2404 (Uncharacterized protein); CAC42_7530 (Uncharacterized protein); CAC42_7542 (Uncharacterized protein); CAC42_7739 (Protein sym1); CAC42_5931 (Uncharacterized protein); CAC42_5962 (Peroxisome biosynthesis protein PAS1); CAC42_3555 (FAD-binding PCMH-type domain-containing protein); CAC42_3556 (MFS domain-containing protein); CAC42_1033 (Mitochondrial substrate carrier family protein Q); CAC42_1047 (Uncharacterized protein); CAC42_1277 (Peroxisomal membrane protein PEX16); CAC42_925 (FAD-binding PCMH-type domain-containing protein); CAC42_933 (ATP-binding cassette sub-family D member 2) -> Mixed, incl. Microbody membrane, and Mpv17/PMP22
CAC42_6490 (Mitochondrial inner membrane magnesium transporter LPE10); CAC42_6607 (Peroxisome biogenesis protein 19-1); CAC42_6771 (Protein sym1); CAC42_6880 (Uncharacterized protein); CAC42_3751 (Autophagy-related protein 37); CAC42_6764 (Uncharacterized protein); CAC42_3791 (Citrate/oxoglutarate carrier protein); CAC42_2066 (Uncharacterized protein); CAC42_2345 (Peroxisomal biogenesis factor 11); CAC42_805 (Peroxisomal biogenesis factor 3); CAC42_728 (Uncharacterized protein); CAC42_4438 (Peroxisomal targeting signal 2 receptor); CAC42_4487 (Protein sym1); CAC42_4311 (Peroxisomal targeting signal receptor); CAC42_7995 (Uncharacterized protein); CAC42_4305 (Peroxisomal membrane protein 4); CAC42_4922 (ATP-binding cassette sub-family D member 2); CAC42_7039 (Uncharacterized protein); CAC42_7040 (Vacuolar iron transporter 1); CAC42_3995 (Mitochondrial substrate carrier family protein Q); CAC42_5160 (Ras modification protein ERF4); CAC42_2404 (Uncharacterized protein); CAC42_7530 (Uncharacterized protein); CAC42_7542 (Uncharacterized protein); CAC42_7739 (Protein sym1); CAC42_5931 (Uncharacterized protein); CAC42_5962 (Peroxisome biosynthesis protein PAS1); CAC42_1033 (Mitochondrial substrate carrier family protein Q); CAC42_1047 (Uncharacterized protein); CAC42_1277 (Peroxisomal membrane protein PEX16); CAC42_925 (FAD-binding PCMH-type domain-containing protein); CAC42_933 (ATP-binding cassette sub-family D member 2) -> Mixed, incl. Microbody membrane, and Mpv17/PMP22
CAC42_6607 (Peroxisome biogenesis protein 19-1); CAC42_6771 (Protein sym1); CAC42_6880 (Uncharacterized protein); CAC42_3751 (Autophagy-related protein 37); CAC42_2066 (Uncharacterized protein); CAC42_2345 (Peroxisomal biogenesis factor 11); CAC42_805 (Peroxisomal biogenesis factor 3); CAC42_728 (Uncharacterized protein); CAC42_4438 (Peroxisomal targeting signal 2 receptor); CAC42_4487 (Protein sym1); CAC42_4311 (Peroxisomal targeting signal receptor); CAC42_7995 (Uncharacterized protein); CAC42_4305 (Peroxisomal membrane protein 4); CAC42_4922 (ATP-binding cassette sub-family D member 2); CAC42_3995 (Mitochondrial substrate carrier family protein Q); CAC42_5160 (Ras modification protein ERF4); CAC42_7530 (Uncharacterized protein); CAC42_7542 (Uncharacterized protein); CAC42_7739 (Protein sym1); CAC42_5931 (Uncharacterized protein); CAC42_5962 (Peroxisome biosynthesis protein PAS1); CAC42_1033 (Mitochondrial substrate carrier family protein Q); CAC42_1277 (Peroxisomal membrane protein PEX16); CAC42_925 (FAD-binding PCMH-type domain-containing protein); CAC42_933 (ATP-binding cassette sub-family D member 2) -> Microbody membrane, and Mpv17/PMP22
CAC42_6607 (Peroxisome biogenesis protein 19-1); CAC42_6771 (Protein sym1); CAC42_6880 (Uncharacterized protein); CAC42_2066 (Uncharacterized protein); CAC42_2345 (Peroxisomal biogenesis factor 11); CAC42_805 (Peroxisomal biogenesis factor 3); CAC42_4487 (Protein sym1); CAC42_4305 (Peroxisomal membrane protein 4); CAC42_4922 (ATP-binding cassette sub-family D member 2); CAC42_3995 (Mitochondrial substrate carrier family protein Q); CAC42_5160 (Ras modification protein ERF4); CAC42_7530 (Uncharacterized protein); CAC42_7739 (Protein sym1); CAC42_5931 (Uncharacterized protein); CAC42_1033 (Mitochondrial substrate carrier family protein Q); CAC42_1277 (Peroxisomal membrane protein PEX16); CAC42_933 (ATP-binding cassette sub-family D member 2) -> Class I peroxisomal membrane protein import, and Mpv17/PMP22
CAC42_6607 (Peroxisome biogenesis protein 19-1); CAC42_6771 (Protein sym1); CAC42_2345 (Peroxisomal biogenesis factor 11); CAC42_805 (Peroxisomal biogenesis factor 3); CAC42_4305 (Peroxisomal membrane protein 4); CAC42_4922 (ATP-binding cassette sub-family D member 2); CAC42_7739 (Protein sym1); CAC42_5931 (Uncharacterized protein); CAC42_1033 (Mitochondrial substrate carrier family protein Q); CAC42_1277 (Peroxisomal membrane protein PEX16); CAC42_933 (ATP-binding cassette sub-family D member 2) -> Class I peroxisomal membrane protein import
CAC42_6607 (Peroxisome biogenesis protein 19-1); CAC42_2345 (Peroxisomal biogenesis factor 11); CAC42_805 (Peroxisomal biogenesis factor 3); CAC42_4922 (ATP-binding cassette sub-family D member 2); CAC42_1277 (Peroxisomal membrane protein PEX16); CAC42_933 (ATP-binding cassette sub-family D member 2) -> Integral component of peroxisomal membrane, and Protein import into peroxisome membrane
CAC42_1380 (Proteasome subunit alpha type); CAC42_2034 (Ubiquitin carboxyl-terminal hydrolase); CAC42_2157 (Proteasome subunit alpha type); CAC42_2347 (PCI domain-containing protein); CAC42_8213 (Glucose-repressible alcohol dehydrogenase transcriptional effector); CAC42_754 (26S protease regulatory subunit 4); CAC42_4130 (Proteasome subunit alpha type); CAC42_4209 (26S protease regulatory subunit 8); CAC42_4586 (Uncharacterized protein); CAC42_274 (Proteasome subunit alpha type); CAC42_8071 (PCI domain-containing protein); CAC42_7036 (PDZ domain-containing protein); CAC42_3186 (Proteasome subunit beta type-6); CAC42_3114 (Proteasome subunit beta); CAC42_3196 (3'-5' exonuclease domain-containing protein); CAC42_8 (Proteasome subunit alpha type); CAC42_25 (Proteasome subunit beta); CAC42_3911 (Pr_beta_C domain-containing protein); CAC42_3596 (26S protease regulatory subunit 7); CAC42_5139 (VWFA domain-containing protein); CAC42_5321 (26S proteasome regulatory subunit RPN1); CAC42_6071 (Proteasome subunit beta); CAC42_6109 (Proteasomal ubiquitin receptor ADRM1); CAC42_1810 (Proteasome subunit alpha type); CAC42_2603 (26S protease regulatory subunit 6A); CAC42_7460 (26S proteasome regulatory subunit rpn5); CAC42_7842 (ANK_REP_REGION domain-containing protein); CAC42_5940 (26S protease regulatory subunit 10B); CAC42_296 (CSN8_PSD8_EIF3K domain-containing protein); CAC42_2950 (Proteasome subunit beta); CAC42_2786 (26S proteasome regulatory subunit rpn11); CAC42_3388 (Ubiquitin carboxyl-terminal hydrolase); CAC42_1041 (Ubiquitin carboxyl-terminal hydrolase isozyme L5); CAC42_1093 (PCI domain-containing protein); CAC42_1146 (26S protease regulatory subunit 6B); CAC42_1223 (AAA domain-containing protein); CAC42_1268 (Proteasome subunit alpha type); CAC42_1275 (MPN domain-containing protein); CAC42_1566 (PCI domain-containing protein); CAC42_501 (26S proteasome regulatory subunit RPN2) -> Proteasome
CAC42_728 (Uncharacterized protein); CAC42_4438 (Peroxisomal targeting signal 2 receptor); CAC42_4311 (Peroxisomal targeting signal receptor); CAC42_7995 (Uncharacterized protein); CAC42_5962 (Peroxisome biosynthesis protein PAS1) -> Peroxisome targeting sequence binding, and Receptor recycling
CAC42_6490 (Mitochondrial inner membrane magnesium transporter LPE10); CAC42_6764 (Uncharacterized protein); CAC42_7039 (Uncharacterized protein); CAC42_7040 (Vacuolar iron transporter 1); CAC42_1047 (Uncharacterized protein) -> Ferrous iron transmembrane transporter activity
CAC42_4348 (Transmembrane protein 184); CAC42_4790 (Transmembrane protein 184); CAC42_6978 (Uncharacterized protein); CAC42_3555 (FAD-binding PCMH-type domain-containing protein); CAC42_3556 (MFS domain-containing protein) -> Organic solute transporter Ostalpha, and FAD-binding, type PCMH, subdomain 1
CAC42_6669 (MFS domain-containing protein); CAC42_3773 (Uncharacterized protein); CAC42_1760 (Uncharacterized protein); CAC42_2007 (Uncharacterized protein); CAC42_2067 (Minor histocompatibility antigen H13); CAC42_2299 (Niemann-Pick type C-related protein 1); CAC42_2351 (Uncharacterized protein); CAC42_4189 (Uncharacterized protein); CAC42_4327 (Kexin); CAC42_4245 (UNC93-like protein); CAC42_1964 (Sterol regulatory element-binding protein cleavage-activating protein); CAC42_6356 (C2 NT-type domain-containing protein); CAC42_4640 (Uncharacterized protein); CAC42_70 (Sterol regulatory element-binding protein 1); CAC42_4796 (Uncharacterized protein); CAC42_7176 (Protein kes1); CAC42_7262 (Uncharacterized protein); CAC42_6989 (Uncharacterized protein); CAC42_3030 (RING-type domain-containing protein); CAC42_3079 (Phospholipid:diacylglycerol acyltransferase); CAC42_3054 (Protein bfr2); CAC42_3219 (Uncharacterized protein); CAC42_7588 (Uncharacterized protein); CAC42_6238 (Survival factor 1); CAC42_6303 (Riboflavin transporter MCH5); CAC42_5203 (Uncharacterized protein); CAC42_6062 (ATP-grasp domain-containing protein); CAC42_1777 (DUF1746 domain-containing protein); CAC42_7347 (Uncharacterized protein); CAC42_5661 (N-acetylglucosamine-induced protein 1); CAC42_2702 (Cell morphogenesis protein PAG1); CAC42_2817 (Uncharacterized protein); CAC42_1023 (Oxidation resistance protein 1); CAC42_1520 (Uncharacterized protein); CAC42_1519 (Riboflavin transporter MCH5); CAC42_413 (Uncharacterized protein); CAC42_426 (Rhomboid domain-containing protein) -> Mixed, incl. Transport of organic anions, and Haemolysin-III related
CAC42_1380 (Proteasome subunit alpha type); CAC42_2034 (Ubiquitin carboxyl-terminal hydrolase); CAC42_2157 (Proteasome subunit alpha type); CAC42_2347 (PCI domain-containing protein); CAC42_754 (26S protease regulatory subunit 4); CAC42_4130 (Proteasome subunit alpha type); CAC42_4209 (26S protease regulatory subunit 8); CAC42_4586 (Uncharacterized protein); CAC42_274 (Proteasome subunit alpha type); CAC42_8071 (PCI domain-containing protein); CAC42_3186 (Proteasome subunit beta type-6); CAC42_3114 (Proteasome subunit beta); CAC42_3196 (3'-5' exonuclease domain-containing protein); CAC42_8 (Proteasome subunit alpha type); CAC42_25 (Proteasome subunit beta); CAC42_3911 (Pr_beta_C domain-containing protein); CAC42_3596 (26S protease regulatory subunit 7); CAC42_5139 (VWFA domain-containing protein); CAC42_5321 (26S proteasome regulatory subunit RPN1); CAC42_6071 (Proteasome subunit beta); CAC42_6109 (Proteasomal ubiquitin receptor ADRM1); CAC42_1810 (Proteasome subunit alpha type); CAC42_2603 (26S protease regulatory subunit 6A); CAC42_7460 (26S proteasome regulatory subunit rpn5); CAC42_5940 (26S protease regulatory subunit 10B); CAC42_296 (CSN8_PSD8_EIF3K domain-containing protein); CAC42_2950 (Proteasome subunit beta); CAC42_2786 (26S proteasome regulatory subunit rpn11); CAC42_3388 (Ubiquitin carboxyl-terminal hydrolase); CAC42_1093 (PCI domain-containing protein); CAC42_1146 (26S protease regulatory subunit 6B); CAC42_1268 (Proteasome subunit alpha type); CAC42_1275 (MPN domain-containing protein); CAC42_1566 (PCI domain-containing protein); CAC42_501 (26S proteasome regulatory subunit RPN2) -> Proteasome complex
CAC42_3773 (Uncharacterized protein); CAC42_2067 (Minor histocompatibility antigen H13); CAC42_2299 (Niemann-Pick type C-related protein 1); CAC42_4327 (Kexin); CAC42_4245 (UNC93-like protein); CAC42_1964 (Sterol regulatory element-binding protein cleavage-activating protein); CAC42_4640 (Uncharacterized protein); CAC42_70 (Sterol regulatory element-binding protein 1); CAC42_4796 (Uncharacterized protein); CAC42_7176 (Protein kes1); CAC42_6989 (Uncharacterized protein); CAC42_3030 (RING-type domain-containing protein); CAC42_3079 (Phospholipid:diacylglycerol acyltransferase); CAC42_3054 (Protein bfr2); CAC42_3219 (Uncharacterized protein); CAC42_7588 (Uncharacterized protein); CAC42_6062 (ATP-grasp domain-containing protein); CAC42_1777 (DUF1746 domain-containing protein); CAC42_7347 (Uncharacterized protein); CAC42_5661 (N-acetylglucosamine-induced protein 1); CAC42_2702 (Cell morphogenesis protein PAG1); CAC42_413 (Uncharacterized protein); CAC42_426 (Rhomboid domain-containing protein) -> Mixed, incl. Haemolysin-III related, and Dsc E3 ubiquitin ligase complex
CAC42_3773 (Uncharacterized protein); CAC42_4327 (Kexin); CAC42_4245 (UNC93-like protein); CAC42_7176 (Protein kes1); CAC42_6989 (Uncharacterized protein); CAC42_3079 (Phospholipid:diacylglycerol acyltransferase); CAC42_3054 (Protein bfr2); CAC42_7588 (Uncharacterized protein); CAC42_6062 (ATP-grasp domain-containing protein); CAC42_7347 (Uncharacterized protein); CAC42_5661 (N-acetylglucosamine-induced protein 1); CAC42_2702 (Cell morphogenesis protein PAG1); CAC42_413 (Uncharacterized protein) -> Mixed, incl. Haemolysin-III related, and MWP complex
CAC42_4327 (Kexin); CAC42_7176 (Protein kes1); CAC42_3079 (Phospholipid:diacylglycerol acyltransferase); CAC42_3054 (Protein bfr2); CAC42_2702 (Cell morphogenesis protein PAG1); CAC42_413 (Uncharacterized protein) -> Haemolysin-III related, and Xylose isomerase-like TIM barrel
CAC42_2067 (Minor histocompatibility antigen H13); CAC42_2299 (Niemann-Pick type C-related protein 1); CAC42_1964 (Sterol regulatory element-binding protein cleavage-activating protein); CAC42_70 (Sterol regulatory element-binding protein 1); CAC42_3219 (Uncharacterized protein); CAC42_426 (Rhomboid domain-containing protein) -> Mixed, incl. Sterol-sensing domain, and Lumenal side of endoplasmic reticulum membrane
CAC42_1380 (Proteasome subunit alpha type); CAC42_2034 (Ubiquitin carboxyl-terminal hydrolase); CAC42_2157 (Proteasome subunit alpha type); CAC42_2347 (PCI domain-containing protein); CAC42_754 (26S protease regulatory subunit 4); CAC42_4130 (Proteasome subunit alpha type); CAC42_4209 (26S protease regulatory subunit 8); CAC42_274 (Proteasome subunit alpha type); CAC42_3186 (Proteasome subunit beta type-6); CAC42_3114 (Proteasome subunit beta); CAC42_3196 (3'-5' exonuclease domain-containing protein); CAC42_8 (Proteasome subunit alpha type); CAC42_25 (Proteasome subunit beta); CAC42_3911 (Pr_beta_C domain-containing protein); CAC42_3596 (26S protease regulatory subunit 7); CAC42_5139 (VWFA domain-containing protein); CAC42_5321 (26S proteasome regulatory subunit RPN1); CAC42_6071 (Proteasome subunit beta); CAC42_1810 (Proteasome subunit alpha type); CAC42_2603 (26S protease regulatory subunit 6A); CAC42_7460 (26S proteasome regulatory subunit rpn5); CAC42_5940 (26S protease regulatory subunit 10B); CAC42_296 (CSN8_PSD8_EIF3K domain-containing protein); CAC42_2950 (Proteasome subunit beta); CAC42_2786 (26S proteasome regulatory subunit rpn11); CAC42_1093 (PCI domain-containing protein); CAC42_1146 (26S protease regulatory subunit 6B); CAC42_1268 (Proteasome subunit alpha type); CAC42_1275 (MPN domain-containing protein); CAC42_501 (26S proteasome regulatory subunit RPN2) -> Proteasome complex
CAC42_6669 (MFS domain-containing protein); CAC42_1760 (Uncharacterized protein); CAC42_2007 (Uncharacterized protein); CAC42_2351 (Uncharacterized protein); CAC42_4189 (Uncharacterized protein); CAC42_6356 (C2 NT-type domain-containing protein); CAC42_6238 (Survival factor 1); CAC42_5203 (Uncharacterized protein); CAC42_2817 (Uncharacterized protein); CAC42_1023 (Oxidation resistance protein 1) -> Transport of organic anions, and snRNA 3-end processing
CAC42_1760 (Uncharacterized protein); CAC42_6356 (C2 NT-type domain-containing protein); CAC42_6238 (Survival factor 1); CAC42_2817 (Uncharacterized protein); CAC42_1023 (Oxidation resistance protein 1) -> snRNA 3-end processing, and Response to oxidative stress
CAC42_2347 (PCI domain-containing protein); CAC42_754 (26S protease regulatory subunit 4); CAC42_4209 (26S protease regulatory subunit 8); CAC42_3596 (26S protease regulatory subunit 7); CAC42_5139 (VWFA domain-containing protein); CAC42_5321 (26S proteasome regulatory subunit RPN1); CAC42_2603 (26S protease regulatory subunit 6A); CAC42_5940 (26S protease regulatory subunit 10B); CAC42_296 (CSN8_PSD8_EIF3K domain-containing protein); CAC42_1093 (PCI domain-containing protein); CAC42_1146 (26S protease regulatory subunit 6B); CAC42_1275 (MPN domain-containing protein) -> Proteasome regulatory particle, base subcomplex, and Proteasome regulatory particle, lid subcomplex
CAC42_1366 (Aspartyl aminopeptidase); CAC42_1432 (GFA domain-containing protein); CAC42_6555 (Saccharolysin); CAC42_2635 (Pyroglutamyl-peptidase 1); CAC42_2160 (AMP_N domain-containing protein); CAC42_5495 (Cysteine proteinase 1, mitochondrial); CAC42_628 (Uncharacterized protein); CAC42_862 (Uncharacterized protein); CAC42_6372 (Saccharolysin); CAC42_6445 (AMP_N domain-containing protein); CAC42_147 (Uncharacterized protein); CAC42_4768 (Uncharacterized protein); CAC42_4614 (Putative glutathione-dependent formaldehyde-activating enzyme); CAC42_4795 (Stress-response A/B barrel domain-containing protein); CAC42_4846 (Uncharacterized protein); CAC42_3183 (Uncharacterized protein); CAC42_3170 (Mitochondrial presequence protease); CAC42_3971 (Uncharacterized protein); CAC42_4046 (Uncharacterized protein); CAC42_7604 (AMP_N domain-containing protein); CAC42_5175 (Uncharacterized protein); CAC42_5138 (Uncharacterized protein); CAC42_5207 (PKS_ER domain-containing protein); CAC42_6124 (WHI2-like protein); CAC42_1827 (GFA domain-containing protein); CAC42_1835 (Protein DSF2); CAC42_2423 (GFA domain-containing protein); CAC42_7684 (Dipeptidyl peptidase 3); CAC42_7824 (Vacuolar protein sorting-associated protein 72); CAC42_5672 (S-(hydroxymethyl)glutathione dehydrogenase); CAC42_5842 (SAS4 domain-containing protein); CAC42_350 (Meiotically up-regulated protein 137 protein); CAC42_3502 (Uncharacterized protein); CAC42_3498 (Uncharacterized protein); CAC42_1148 (Mitochondrial intermediate peptidase); CAC42_1238 (S-formylglutathione hydrolase); CAC42_1219 (GFA domain-containing protein); CAC42_888 (Uncharacterized protein); CAC42_1502 (DAO domain-containing protein) -> Mixed, incl. CENP-V/GFA domain, and Aminopeptidase activity
CAC42_1366 (Aspartyl aminopeptidase); CAC42_6555 (Saccharolysin); CAC42_2635 (Pyroglutamyl-peptidase 1); CAC42_2160 (AMP_N domain-containing protein); CAC42_5495 (Cysteine proteinase 1, mitochondrial); CAC42_628 (Uncharacterized protein); CAC42_862 (Uncharacterized protein); CAC42_6372 (Saccharolysin); CAC42_6445 (AMP_N domain-containing protein); CAC42_147 (Uncharacterized protein); CAC42_4768 (Uncharacterized protein); CAC42_4795 (Stress-response A/B barrel domain-containing protein); CAC42_4846 (Uncharacterized protein); CAC42_3183 (Uncharacterized protein); CAC42_3170 (Mitochondrial presequence protease); CAC42_3971 (Uncharacterized protein); CAC42_4046 (Uncharacterized protein); CAC42_7604 (AMP_N domain-containing protein); CAC42_5138 (Uncharacterized protein); CAC42_6124 (WHI2-like protein); CAC42_1835 (Protein DSF2); CAC42_7684 (Dipeptidyl peptidase 3); CAC42_7824 (Vacuolar protein sorting-associated protein 72); CAC42_5842 (SAS4 domain-containing protein); CAC42_350 (Meiotically up-regulated protein 137 protein); CAC42_3502 (Uncharacterized protein); CAC42_3498 (Uncharacterized protein); CAC42_1148 (Mitochondrial intermediate peptidase); CAC42_888 (Uncharacterized protein); CAC42_1502 (DAO domain-containing protein) -> Mixed, incl. Aminopeptidase activity, and Metalloendopeptidase activity
CAC42_1366 (Aspartyl aminopeptidase); CAC42_6555 (Saccharolysin); CAC42_2635 (Pyroglutamyl-peptidase 1); CAC42_2160 (AMP_N domain-containing protein); CAC42_5495 (Cysteine proteinase 1, mitochondrial); CAC42_862 (Uncharacterized protein); CAC42_6372 (Saccharolysin); CAC42_6445 (AMP_N domain-containing protein); CAC42_4846 (Uncharacterized protein); CAC42_3183 (Uncharacterized protein); CAC42_3170 (Mitochondrial presequence protease); CAC42_4046 (Uncharacterized protein); CAC42_7604 (AMP_N domain-containing protein); CAC42_5138 (Uncharacterized protein); CAC42_5842 (SAS4 domain-containing protein); CAC42_3502 (Uncharacterized protein); CAC42_1148 (Mitochondrial intermediate peptidase) -> Metalloendopeptidase activity, and Creatinase/Aminopeptidase P/Spt16, N-terminal
